Cytochrome c-mediated apoptotic response

Organism: Mus musculus
Source: Reactome R-MMU-111461

Inferred computationally, by protein orthology, from the curated human pathway; names of forms and residue numbers follow that pathway's proteins.

References, PMID: 11711427, 15184073

Part of: Apoptotic factor-mediated response
Child pathways:
- Formation of apoptosome (followed by: Activation of caspases through apoptosome-mediated cleavage)
- Activation of caspases through apoptosome-mediated cleavage

Participating genes (sub-pathways included) (11): Apaf1, Apip, Aven, Casp3, Casp7, Casp9, Cycs, Diablo, Mapk1, Mapk3, Xiap